Xanthomonas oryzae pv. oryzae IX-280
====================================

Carbohydrate-active enzymes of this genome, by CAZy family (locus or protein name [GenBank protein]).
Taxonomy ID: 64187
Lineage: cellular organisms; Bacteria; Pseudomonadati; Pseudomonadota; Gammaproteobacteria; Lysobacterales; Lysobacteraceae; Xanthomonas; Xanthomonas oryzae
Glycoside Hydrolases (GH) in 69 proteins; GlycosylTransferases (GT) in 41 proteins; Polysaccharide Lyases (PL) in 1 proteins; Carbohydrate Esterases (CE) in 7 proteins; Carbohydrate-Binding Modules (CBM) in 14 proteins

GH2 (2): BCR61_21180 [AXQ10718.1]; BCR61_15810 [AXQ09938.1]
GH3 (6): BCR61_12570 [AXQ11473.1]; BCR61_22270 [AXQ10873.1]; BCR61_12605 [AXQ11476.1]; BCR61_15345 [AXQ11524.1]; BCR61_15815 [AXQ09939.1]; BCR61_23840 [AXQ11666.1]
GH5 (3): BCR61_01385 [AXQ07790.1]; BCR61_01405 [AXQ07792.1]; BCR61_01395 [AXQ07791.1]
GH5+CBM2 (1): BCR61_21685 [AXQ11628.1]
GH5+CBM63 (1): BCR61_21790 [AXQ10803.1]
GH6 (1): BCR61_21785 [AXQ10802.1]
GH10 (1): BCR61_23870 [AXQ11106.1]
GH12 (1): BCR61_19445 [AXQ11592.1]
GH13 (4): BCR61_19335 [AXQ10457.1]; BCR61_00960 [AXQ07733.1]; BCR61_00545 [AXQ07671.1]; BCR61_00965 [AXQ07734.1]
GH15 (2): BCR61_16615 [AXQ10059.1]; BCR61_02420 [AXQ07936.1]
GH18 (1): BCR61_15795 [AXQ09936.1]
GH19 (1): BCR61_06265 [AXQ08527.1]
GH20 (1): BCR61_15805 [AXQ09937.1]
GH23 (3): BCR61_19665 [AXQ10504.1]; BCR61_04255 [AXQ11330.1]; BCR61_10410 [AXQ09133.1]
GH23+CBM50 (1): BCR61_07500 [AXQ08702.1]
GH28 (1): BCR61_10775 [AXQ11446.1]
GH29 (1): BCR61_15790 [AXQ09935.1]
GH29+CBMnc+CBM32 (1): BCR61_15530 [AXQ09893.1]
GH30 (1): BCR61_05545 [AXQ08409.1]
GH31 (1): BCR61_09440 [AXQ08992.1]
GH35 (3): BCR61_08245 (fragment) [AXQ08808.1]; BCR61_08235 (fragment) [AXQ08806.1]; BCR61_15860 [AXQ09945.1]
GH37 (1): BCR61_21745 (TreA) [AXQ10797.1]
GH43 (3): BCR61_24425 [AXQ11189.1]; BCR61_23900 [AXQ11110.1]; BCR61_08285 [AXQ08815.1]
GH43+CBM91 (1): BCR61_23835 [AXQ11665.1]
GH51 (1): BCR61_18120 [AXQ10271.1]
GH67 (1): BCR61_23820 [AXQ11100.1]
GH73 (1): BCR61_11430 [AXQ09291.1]
GH77 (1): BCR61_00540 [AXQ07670.1]
GH84 (1): BCR61_01040 [AXQ07741.1]
GH92 (1): BCR61_15850 [AXQ09944.1]
GH94 (1): BCR61_01690 [AXQ11282.1]
GH98+CBM35 (1): BCR61_20445 [AXQ10616.1]
GH103 (2): BCR61_21345 [AXQ10745.1]; BCR61_01425 [AXQ07796.1]
GH104 (1): BCR61_09310 (fragment) [AXQ08972.1]
GH115 (1): BCR61_01695 [AXQ07834.1]
GH121 (1): BCR61_08280 [AXQ08814.1]
GH125 (1): BCR61_15845 [AXQ09943.1]
GH144 (1): BCR61_13815 [AXQ09643.1]
GH146 (1): BCR61_08315 [AXQ08819.1]
GH186 (1): BCR61_01190 [AXQ07763.1]
GHnc (4): BCR61_00455 [AXQ07657.1]; BCR61_25010 [AXQ11701.1]; BCR61_04630 [AXQ08275.1]; BCR61_21340 [AXQ10744.1]
GT1 (1): BCR61_14570 (fragment) [AXQ09749.1]
GT2 (10): BCR61_21135 [AXQ10710.1]; BCR61_21640 [AXQ10787.1]; BCR61_08985 [AXQ08922.1]; BCR61_15655 [AXQ09911.1]; BCR61_04500 [AXQ08256.1]; BCR61_03115 [AXQ08040.1]; BCR61_03445 [AXQ08085.1]; BCR61_04055 [AXQ08185.1]; BCR61_02615 [AXQ07965.1]; BCR61_02390 [AXQ07932.1]
GT2+GT2 (1): BCR61_11325 [AXQ09270.1]
GT2+GTnc (1): BCR61_16020 [AXQ09969.1]
GT4 (6): BCR61_19830 [AXQ10524.1]; BCR61_09015 [AXQ08926.1]; BCR61_07995 [AXQ08778.1]; BCR61_09020 [AXQ08927.1]; BCR61_04850 [AXQ08308.1]; BCR61_04045 (fragment) [AXQ08183.1]
GT5 (1): BCR61_00525 [AXQ07667.1]
GT9 (1): BCR61_19570 [AXQ10491.1]
GT19 (1): BCR61_14840 [AXQ11517.1]
GT20 (1): BCR61_16620 [AXQ10060.1]
GT25 (1): BCR61_22090 [AXQ10850.1]
GT26 (1): BCR61_08020 [AXQ08783.1]
GT28 (1): BCR61_20660 [AXQ10646.1]
GT30 (1): BCR61_04865 [AXQ08311.1]
GT32 (1): BCR61_11935 [AXQ09363.1]
GT41 (1): BCR61_05595 [AXQ08417.1]
GT51 (3): BCR61_18985 [AXQ10404.1]; BCR61_16015 [AXQ09968.1]; BCR61_15660 [AXQ09912.1]
GT70 (1): BCR61_08010 [AXQ08781.1]
GT94 (1): BCR61_08000 [AXQ08779.1]
GT119 (2): BCR61_20665 [AXQ10647.1]; BCR61_21410 [AXQ10753.1]
GT121 (2): BCR61_03110 [AXQ08039.1]; BCR61_04855 [AXQ08309.1]
GTnc (2): BCR61_20905 [AXQ10683.1]; BCR61_04465 [AXQ08251.1]
PL4 (1): BCR61_19435 [AXQ10473.1]
CE4 (1): BCR61_23515 [AXQ11055.1]
CE4+GH153 (1): BCR61_21130 [AXQ10709.1]
CE8 (1): BCR61_10790 [AXQ09187.1]
CE9 (1): BCR61_21145 [AXQ10712.1]
CE11 (1): BCR61_20630 [AXQ10640.1]
CE12 (1): BCR61_01310 (fragment) [AXQ07782.1]
CE20 (1): BCR61_23825 [AXQ11101.1]
CBM48+GH13 (5): BCR61_07115 [AXQ08650.1]; BCR61_00530 [AXQ07668.1]; BCR61_00555 [AXQ07673.1]; BCR61_00535 [AXQ07669.1]; BCR61_00955 [AXQ07732.1]
CBM50 (2): BCR61_09195 [AXQ11417.1]; BCR61_03070 [AXQ08034.1]